Clusters of the STRING functional association network
Organism: Caenorhabditis elegans

CREB phosphorylation, and Protein homotetramerization: crh-2, F28C10.3, rskn-1, crtc-1, crh-1
Mixed, incl. Kinase associated domain 1: C27D6.12, C34E11.7, F14H3.12, Y60A3A.16, ZC455.1
Mostly uncharacterized, incl. Protein of unknown function DUF713, and Meprin and TRAF homology: pals-27, pals-28, ddn-1, B0507.6, B0507.8, B0507.9, math-5, math-9, math-17, pals-9, pals-10, pals-11, pals-12, pals-2, pals-3, pals-4, pals-5, pals-6, pals-7, pals-8, pals-22, pals-32, C43D7.4, sdz-6, srh-208, C43D7.7, C49C8.2, pals-38, pals-14, pals-34, F26F2.1, F26F2.2, F26F2.3, F26F2.4, F26F2.5, F26F2.9, F42C5.3, klp-12, T05A8.2, T08E11.1, trpl-5, pals-25, fbxa-7, eol-1, pals-33, Y105C5A.9, nhr-233, Y39G8B.5, pals-30, Y61A9LA.1, Y6E2A.5, Y6E2A.7, Y75B8A.39, pals-17, pals-18, pals-19, Y94H6A.2, fbxa-86, ZC196.3, droe-8
Mostly uncharacterized, incl. Protein of unknown function (DUF713), and Regulation of olfactory learning: pals-27, pals-28, ddn-1, B0507.6, B0507.8, pals-9, pals-10, pals-11, pals-12, pals-2, pals-3, pals-4, pals-5, pals-6, pals-7, pals-8, pals-22, pals-32, C43D7.4, sdz-6, srh-208, C49C8.2, pals-38, pals-14, pals-34, F26F2.1, F26F2.3, F26F2.4, F26F2.5, F42C5.3, klp-12, T08E11.1, pals-25, eol-1, pals-33, nhr-233, Y39G8B.5, pals-30, Y61A9LA.1, Y6E2A.5, Y75B8A.39, pals-17, pals-18, pals-19, Y94H6A.2, ZC196.3, droe-8
Mostly uncharacterized, incl. Regulation of olfactory learning, and Negative regulators of DDX58/IFIH1 signaling: pals-28, ddn-1, B0507.8, pals-9, pals-10, pals-11, pals-12, pals-2, pals-3, pals-4, pals-5, pals-6, pals-7, pals-8, pals-22, C43D7.4, sdz-6, srh-208, C49C8.2, pals-14, pals-34, F26F2.1, F26F2.3, F26F2.4, F26F2.5, klp-12, T08E11.1, pals-25, eol-1, pals-33, nhr-233, Y39G8B.5, pals-30, Y61A9LA.1, Y75B8A.39, pals-17, pals-18, pals-19, Y94H6A.2, ZC196.3
Mostly uncharacterized, incl. Regulation of olfactory learning, and Negative regulators of DDX58/IFIH1 signaling: pals-28, ddn-1, B0507.8, pals-5, pals-6, pals-22, C43D7.4, sdz-6, srh-208, C49C8.2, pals-14, pals-34, F26F2.1, F26F2.3, F26F2.4, F26F2.5, T08E11.1, pals-25, eol-1, pals-33, Y39G8B.5, pals-30, Y75B8A.39, pals-17, pals-18, pals-19, Y94H6A.2, ZC196.3
Mostly uncharacterized, incl. Regulation of olfactory learning, and Negative regulators of DDX58/IFIH1 signaling: pals-28, ddn-1, B0507.8, pals-5, C43D7.4, sdz-6, srh-208, F26F2.1, F26F2.3, F26F2.4, F26F2.5, T08E11.1, eol-1, pals-33, Y39G8B.5, Y75B8A.39, Y94H6A.2, ZC196.3
Mixed, incl. Regulation of olfactory learning, and Innate immune response: pals-28, ddn-1, B0507.8, pals-5, C43D7.4, F26F2.1, F26F2.3, F26F2.4, F26F2.5, eol-1, Y75B8A.39
Mixed, incl. Regulation of olfactory learning: pals-28, ddn-1, B0507.8, eol-1, Y75B8A.39
Mixed, incl. Negative regulators of DDX58/IFIH1 signaling, and Protein of unknown function DUF684: T08E11.1, pals-33, Y39G8B.5, Y94H6A.2, ZC196.3
Uncharacterized: pals-6, pals-22, pals-14, pals-25, pals-19
Mostly uncharacterized, incl. Kinesin motor domain, conserved site, and Glucose transporter GLUT: pals-9, pals-10, pals-11, pals-12, pals-2, pals-3, pals-4, pals-7, pals-8, klp-12, nhr-233, Y61A9LA.1
Uncharacterized: pals-9, pals-10, pals-12, pals-2, pals-7
VCP-NPL4-UFD1 AAA ATPase complex, and RHOH GTPase cycle: ufd-3, ufd-1, npl-4.1, npl-4.2, cdc-48.3
Mixed, incl. Protein of unknown function (DUF713): B0507.6, pals-38, F42C5.3, Y6E2A.5, droe-8
Mixed, incl. Protein of unknown function DUF713, and TRAF-like: B0507.9, math-5, C43D7.7, F26F2.2, F26F2.9, T05A8.2, fbxa-7, Y105C5A.9, Y6E2A.7, fbxa-86
Mixed, incl. Protein of unknown function DUF713, and TRAF-like: B0507.9, math-5, fbxa-7, Y6E2A.7, fbxa-86
Mostly uncharacterized, incl. Tetratricopeptide repeat, and Reduced folate carrier: B0024.4, fbxa-163, C08E8.4, C23G10.1, rpap-3, ttc-1, ptr-3, col-158, F15B9.6, col-54, folt-2, ttc-36, dod-22, nhr-34, clec-13, ctsa-1, K11G9.3, R05H11.2, srg-31, col-41, T22F3.11, toh-1, Y105C5A.12, fbxa-21, clec-174, dhhc-2, plep-1, lron-11, ZK355.8, sdz-37, nep-26
Mixed, incl. Reduced folate carrier, and Tetratricopeptide repeat: fbxa-163, C08E8.4, rpap-3, ttc-1, ptr-3, col-158, F15B9.6, folt-2, ttc-36, clec-13, ctsa-1, K11G9.3, srg-31, T22F3.11, Y105C5A.12, fbxa-21, plep-1, ZK355.8, sdz-37, nep-26
Mostly uncharacterized, incl. Reduced folate carrier, and Sialic acid metabolism: ptr-3, col-158, folt-2, clec-13, ctsa-1, K11G9.3, srg-31, T22F3.11, fbxa-21, plep-1, ZK355.8, sdz-37, nep-26
Mixed, incl. Reduced folate carrier, and Sialic acid metabolism: ptr-3, folt-2, ctsa-1, K11G9.3, fbxa-21, plep-1, sdz-37, nep-26
Mixed, incl. Structural constituent of collagen and cuticulin-based cuticle, and C-type lectin, conserved site: col-158, clec-13, srg-31, T22F3.11, ZK355.8
Mixed, incl. YbiA-like superfamily, and Tetratricopeptide repeat: fbxa-163, C08E8.4, rpap-3, ttc-1, F15B9.6, ttc-36, Y105C5A.12
Mostly uncharacterized, incl. Leucine rich repeat N-terminal domain, and peptidyl-L-cysteine S-palmitoylation: B0024.4, C23G10.1, col-54, dod-22, nhr-34, R05H11.2, col-41, toh-1, clec-174, dhhc-2, lron-11
Mixed, incl. Transmembrane glycoprotein, and Protein phosphatase 2A homologues, catalytic domain.: B0024.4, C23G10.1, col-54, dod-22, clec-174
ER ubiquitin ligase complex, and Protein OS-9-like: cup-2, hrdl-1, sel-1, sel-11, R151.6, Y105E8A.2
Mostly uncharacterized, incl. Fungus-induced protein, and SXP/RAL-2 family protein Ani s 5-like, cation-binding domain: fip-3, fipr-16, C09G12.5, C14F11.7, clec-135, C16C8.10, C16C8.19, C16C8.7, C16C8.8, C16C8.9, C28C12.3, C33G3.5, C35B1.3, scl-7, C48B4.12, C49C3.11, tag-329, D1022.2, E02H9.9, F07G6.8, F09C6.10, F13E9.10, F18E9.7, nas-24, try-8, clec-136, clec-138, F40G9.7, F43C11.2, scl-9, F49F1.11, F53B3.5, F56C3.8, F59A1.6, F59B2.12, K03D3.5, K11D12.6, K12H6.4, K12H6.5, K12H6.8, K12H6.9, M7.10, M7.9, R03H10.4, clec-158, R53.8, T02D1.7, ins-31, T26E3.6, clec-219, Y110A2AL.7, clec-108, fipr-17, Y49F6B.6, fip-7, ZC328.5, ZK1290.1, ZK1290.11, clec-95, clec-96
Mostly uncharacterized, incl. Fungus-induced protein, and SXP/RAL-2 family protein Ani s 5-like, cation-binding domain: fip-3, fipr-16, C09G12.5, C14F11.7, C16C8.10, C16C8.19, C16C8.7, C16C8.8, C16C8.9, C28C12.3, C33G3.5, C35B1.3, scl-7, C48B4.12, C49C3.11, tag-329, D1022.2, F07G6.8, F09C6.10, F13E9.10, F18E9.7, nas-24, try-8, clec-136, clec-138, F40G9.7, F43C11.2, scl-9, F53B3.5, F56C3.8, F59A1.6, F59B2.12, K03D3.5, K11D12.6, K12H6.4, K12H6.5, K12H6.8, K12H6.9, M7.10, M7.9, R03H10.4, R53.8, T02D1.7, ins-31, T26E3.6, clec-219, Y110A2AL.7, fipr-17, Y49F6B.6, fip-7, ZK1290.1, ZK1290.11, clec-95, clec-96
Mostly uncharacterized, incl. SXP/RAL-2 family protein Ani s 5-like, cation-binding domain, and Venom allergen 5-like: C09G12.5, C14F11.7, C16C8.10, C16C8.19, C16C8.7, C16C8.8, C16C8.9, C28C12.3, C33G3.5, C35B1.3, scl-7, C48B4.12, C49C3.11, tag-329, D1022.2, F07G6.8, F09C6.10, F13E9.10, F18E9.7, nas-24, try-8, clec-138, F40G9.7, F43C11.2, scl-9, F56C3.8, F59A1.6, F59B2.12, K03D3.5, K11D12.6, K12H6.4, K12H6.5, K12H6.8, K12H6.9, M7.10, M7.9, R03H10.4, R53.8, T02D1.7, ins-31, T26E3.6, clec-219, Y110A2AL.7, fipr-17, Y49F6B.6, fip-7, ZK1290.1, clec-95, clec-96
Mostly uncharacterized, incl. SXP/RAL-2 family protein Ani s 5-like, cation-binding domain, and Venom allergen 5-like: C09G12.5, C16C8.10, C16C8.19, C16C8.7, C16C8.8, C16C8.9, C28C12.3, C33G3.5, C35B1.3, scl-7, C48B4.12, C49C3.11, tag-329, D1022.2, F09C6.10, F13E9.10, F18E9.7, nas-24, try-8, clec-138, F40G9.7, F43C11.2, scl-9, F56C3.8, F59A1.6, F59B2.12, K03D3.5, K11D12.6, K12H6.4, K12H6.9, M7.10, M7.9, R03H10.4, R53.8, T02D1.7, ins-31, clec-219, Y110A2AL.7, fipr-17, Y49F6B.6, fip-7, ZK1290.1, clec-95, clec-96
Mostly uncharacterized, incl. SXP/RAL-2 family protein Ani s 5-like, cation-binding domain, and Venom allergen 5-like: C09G12.5, C16C8.19, C16C8.9, C28C12.3, C35B1.3, scl-7, C48B4.12, C49C3.11, tag-329, D1022.2, F09C6.10, F18E9.7, nas-24, try-8, clec-138, F43C11.2, scl-9, F56C3.8, F59B2.12, K03D3.5, K12H6.4, K12H6.9, M7.10, M7.9, R53.8, T02D1.7, ins-31, clec-219, Y110A2AL.7, fipr-17, ZK1290.1, clec-95, clec-96
Mostly uncharacterized, incl. Domain of unknown function (DUF4473), and Dihydroorotase, conserved site: C09G12.5, C16C8.19, C16C8.9, C28C12.3, C35B1.3, C48B4.12, C49C3.11, tag-329, F09C6.10, F18E9.7, nas-24, try-8, F43C11.2, scl-9, F59B2.12, K03D3.5, K12H6.4, K12H6.9, M7.9, ins-31, clec-219, Y110A2AL.7, fipr-17, ZK1290.1
Mostly uncharacterized, incl. Domain of unknown function (DUF4473), and Dihydroorotase, conserved site: C09G12.5, C16C8.19, C16C8.9, C48B4.12, C49C3.11, tag-329, F09C6.10, nas-24, try-8, scl-9, F59B2.12, K03D3.5, K12H6.4, K12H6.9, M7.9, ins-31, clec-219, Y110A2AL.7, ZK1290.1
Mixed, incl. Domain of unknown function (DUF4473), and Cathepsin propeptide inhibitor domain (I29): C09G12.5, C48B4.12, tag-329, F09C6.10, F59B2.12, K03D3.5, K12H6.4, K12H6.9, M7.9, ins-31, clec-219
Mixed, incl. Domain of unknown function (DUF4473), and O-glycosylation of TSR domain-containing proteins: C09G12.5, C48B4.12, F59B2.12, K03D3.5, M7.9, clec-219
Mixed, incl. Venom allergen 5-like, and Thrombospondin type-1 (TSP1) repeat superfamily: scl-7, D1022.2, clec-138, M7.10, clec-95
Mostly uncharacterized, incl. SXP/RAL-2 family protein Ani s 5-like, cation-binding domain: C16C8.10, C16C8.7, F13E9.10, F59A1.6, Y49F6B.6, fip-7
Galactoside-binding lectin: F46A8.5, F46A8.8, F49F1.9, hpo-2, pqn-84
Mixed, incl. Trimeric LpxA-like superfamily, and TRA-1 regulated: clec-124, E02H9.1, hpo-33, F35C5.3, F38E1.10, F43C11.12, F43C11.1, F47C12.6, T10B10.9, clec-130, clec-107, Y46D2A.3
Mixed, incl. TRA-1 regulated, and Protein of unknown function DUF870, Caenorhabditis species: clec-124, E02H9.1, F43C11.12, F43C11.1, F47C12.6, clec-130
